Glyoxylate cycle in Paenirhodobacter hankyongi

Class: Carbohydrate metabolism. Proteins placed by automatic annotation (unreviewed entries).

Sub-pathway: (S)-malate from isocitrate
Step 2 of 2: malate synthase (EC 2.3.3.9). Genes: glcB (DYS74_04400, A0A421BU78)
  glyoxylate + acetyl-CoA + H2O = (S)-malate + CoA + H(+) [RHEA:18181]
